Nitrotoluene degradation - Halopseudomonas pelagia
KEGG pathway hpeg00633
Organism: Halopseudomonas pelagia (Prokaryotes > Bacteria > other Gammaproteobacteria > Halopseudomonas)
Genes are placed on KEGG's reference pathway by orthology. The organism may not use every step.
Class: Metabolism > Xenobiotics biodegradation and metabolism

Reactions:
  Trinitrotoluene => 4-Hydroxylamino-2,6-dinitrotoluene. Trinitrotoluene + 2 NADPH + 2 H+ <=> 4-Hydroxylamino-2,6-dinitrotoluene + 2 NADP+ + H2O (R08014, EC 1.-.-.-). Catalysed by N-ethylmaleimide reductase: EAO82_18365.
  Trinitrotoluene => 4-Hydroxylamino-2,6-dinitrotoluene. Trinitrotoluene + 2 NADH + 2 H+ <=> 4-Hydroxylamino-2,6-dinitrotoluene + 2 NAD+ + H2O (R08017, EC 1.-.-.-). Catalysed by N-ethylmaleimide reductase: EAO82_18365.
  Trinitrotoluene => 2-Hydroxylamino-4,6-dinitrotoluene. Trinitrotoluene + 2 NADH + 2 H+ <=> 2-Hydroxylamino-4,6-dinitrotoluene + 2 NAD+ + H2O (R08042, EC 1.-.-.-). Catalysed by N-ethylmaleimide reductase: EAO82_18365.
